Clusters of the STRING functional association network
Organism: Bombyx mori
Each line gives the genes, then the name.

H9IS59_BOMMO, H9ISC1_BOMMO, H9IV75_BOMMO, H9IWI9_BOMMO, H9IWJ2_BOMMO, H9IWU8_BOMMO, H9IX21_BOMMO, H9IXR3_BOMMO, H9IXV8_BOMMO, H9J0L3_BOMMO, H9J0L4_BOMMO, H9J0Q0_BOMMO, H9J1C3_BOMMO, H9J1F4_BOMMO, H9J4E3_BOMMO, H9J550_BOMMO, H9J851_BOMMO, H9J852_BOMMO, H9JAE9_BOMMO, H9JBR2_BOMMO, H9JEJ4_BOMMO, H9JEX4_BOMMO, H9JFI5_BOMMO, H9JGL9_BOMMO, H9JGW5_BOMMO, H9JK58_BOMMO, H9JLL9_BOMMO, H9JLM7_BOMMO, H9JMD3_BOMMO, H9JNZ4_BOMMO, H9JPP3_BOMMO, H9JR29_BOMMO, H9JRM3_BOMMO, H9JS17_BOMMO, H9JV22_BOMMO, H9JV23_BOMMO, H9JV26_BOMMO, Rn, H9JV48_BOMMO, H9JVM9_BOMMO, H9JVX9_BOMMO, H9JX72_BOMMO -> Zinc finger, and XRN-Two Binding Domain, XTBD
H9IS59_BOMMO, H9ISC1_BOMMO, H9IV75_BOMMO, H9IWJ2_BOMMO, H9IWU8_BOMMO, H9IX21_BOMMO, H9IXV8_BOMMO, H9J0Q0_BOMMO, H9J1C3_BOMMO, H9J1F4_BOMMO, H9J4E3_BOMMO, H9J550_BOMMO, H9J851_BOMMO, H9J852_BOMMO, H9JBR2_BOMMO, H9JEJ4_BOMMO, H9JEX4_BOMMO, H9JFI5_BOMMO, H9JGL9_BOMMO, H9JGW5_BOMMO, H9JK58_BOMMO, H9JLM7_BOMMO, H9JMD3_BOMMO, H9JNZ4_BOMMO, H9JPP3_BOMMO, H9JR29_BOMMO, H9JRM3_BOMMO, H9JS17_BOMMO, H9JV22_BOMMO, H9JV23_BOMMO, H9JV26_BOMMO, Rn, H9JV48_BOMMO, H9JVM9_BOMMO, H9JVX9_BOMMO, H9JX72_BOMMO -> Zinc finger, and XRN-Two Binding Domain, XTBD
H9IS59_BOMMO, H9IV75_BOMMO, H9IWU8_BOMMO, H9IX21_BOMMO, H9IXV8_BOMMO, H9J0Q0_BOMMO, H9J1C3_BOMMO, H9J1F4_BOMMO, H9J4E3_BOMMO, H9J851_BOMMO, H9J852_BOMMO, H9JBR2_BOMMO, H9JEJ4_BOMMO, H9JEX4_BOMMO, H9JGL9_BOMMO, H9JGW5_BOMMO, H9JK58_BOMMO, H9JLM7_BOMMO, H9JMD3_BOMMO, H9JPP3_BOMMO, H9JR29_BOMMO, H9JRM3_BOMMO, H9JS17_BOMMO, H9JV22_BOMMO, H9JV23_BOMMO, H9JV26_BOMMO, Rn, H9JV48_BOMMO, H9JVM9_BOMMO, H9JVX9_BOMMO, H9JX72_BOMMO -> Mostly uncharacterized, incl. NGF-stimulated transcription, and Zinc-finger associated domain (zf-AD)
H9IV75_BOMMO, H9IWU8_BOMMO, H9IXV8_BOMMO, H9J1C3_BOMMO, H9J1F4_BOMMO, H9J4E3_BOMMO, H9J851_BOMMO, H9J852_BOMMO, H9JBR2_BOMMO, H9JEJ4_BOMMO, H9JEX4_BOMMO, H9JGL9_BOMMO, H9JGW5_BOMMO, H9JK58_BOMMO, H9JMD3_BOMMO, H9JPP3_BOMMO, H9JR29_BOMMO, H9JRM3_BOMMO, H9JS17_BOMMO, H9JV22_BOMMO, H9JV23_BOMMO, H9JV26_BOMMO, Rn, H9JVM9_BOMMO, H9JVX9_BOMMO, H9JX72_BOMMO -> Mostly uncharacterized, incl. NGF-stimulated transcription, and Regulation of female receptivity
H9IV75_BOMMO, H9IWU8_BOMMO, H9J1C3_BOMMO, H9J1F4_BOMMO, H9J4E3_BOMMO, H9J851_BOMMO, H9J852_BOMMO, H9JBR2_BOMMO, H9JEJ4_BOMMO, H9JGL9_BOMMO, H9JK58_BOMMO, H9JMD3_BOMMO, H9JPP3_BOMMO, H9JRM3_BOMMO, H9JS17_BOMMO, H9JV22_BOMMO, H9JV23_BOMMO, H9JV26_BOMMO, Rn, H9JVX9_BOMMO, H9JX72_BOMMO -> Mostly uncharacterized, incl. NGF-stimulated transcription, and Regulation of female receptivity
H9IV75_BOMMO, H9IWU8_BOMMO, H9J851_BOMMO, H9J852_BOMMO, H9JBR2_BOMMO, H9JEJ4_BOMMO, H9JGL9_BOMMO, H9JK58_BOMMO, H9JPP3_BOMMO, H9JS17_BOMMO, H9JV22_BOMMO, H9JV23_BOMMO, H9JV26_BOMMO, Rn, H9JVX9_BOMMO, H9JX72_BOMMO -> Mostly uncharacterized, incl. NGF-stimulated transcription, and XRN-Two Binding Domain, XTBD
H9IV75_BOMMO, H9IWU8_BOMMO, H9JEJ4_BOMMO, H9JGL9_BOMMO, H9JPP3_BOMMO, H9JS17_BOMMO, H9JV22_BOMMO, H9JV23_BOMMO, H9JV26_BOMMO, Rn, H9JX72_BOMMO -> Mixed, incl. NGF-stimulated transcription, and XRN-Two Binding Domain, XTBD
H9IV75_BOMMO, H9JGL9_BOMMO, H9JPP3_BOMMO, H9JV22_BOMMO, H9JV23_BOMMO -> NGF-stimulated transcription, and Regulation of female receptivity
H9J851_BOMMO, H9J852_BOMMO, H9JBR2_BOMMO, H9JK58_BOMMO, H9JVX9_BOMMO -> Mixed, incl. Zinc-finger associated domain (zf-AD), and Signaling by Hedgehog
H9IUZ6_BOMMO, H9J524_BOMMO, H9J6E7_BOMMO, H9JCE9_BOMMO, H9JCG5_BOMMO, H9JCV2_BOMMO, H9JI61_BOMMO, H9JJB7_BOMMO, H9JR72_BOMMO, H9JYJ8_BOMMO -> Mixed, incl. Endopeptidase Clp complex, and Hsp70 protein
H9ITP3_BOMMO, H9IV59_BOMMO, H9IVB0_BOMMO, H9IVI0_BOMMO, H9IVI1_BOMMO, H9IY35_BOMMO, H9J0N1_BOMMO, H9J0N2_BOMMO, H9J3T7_BOMMO, H9J6G3_BOMMO, H9JAW9_BOMMO, H9JEC0_BOMMO, H9JFA4_BOMMO, H9JFU8_BOMMO, H9JIW5_BOMMO, H9JK26_BOMMO, H9JKX9_BOMMO, H9JQ05_BOMMO, H9JY00_BOMMO -> Mostly uncharacterized, incl. Sensory perception of taste, and MFS_1 like family
H9ITP3_BOMMO, H9IV59_BOMMO, H9IY35_BOMMO, H9J0N2_BOMMO, H9J3T7_BOMMO, H9JAW9_BOMMO, H9JEC0_BOMMO, H9JFA4_BOMMO, H9JFU8_BOMMO, H9JQ05_BOMMO, H9JY00_BOMMO -> Mostly uncharacterized, incl. Regulation of nuclear cell cycle DNA replication, and Proximal/distal axis specification
H9IV59_BOMMO, H9J0N2_BOMMO, H9J3T7_BOMMO, H9JFA4_BOMMO, H9JQ05_BOMMO -> Mixed, incl. Proximal/distal axis specification, and Intrinsic component of the cytoplasmic side of the plasma membrane
H9IVB0_BOMMO, H9J0N1_BOMMO, H9J6G3_BOMMO, H9JIW5_BOMMO, H9JK26_BOMMO, H9JKX9_BOMMO -> Mixed, incl. MFS_1 like family, and B-Box-type zinc finger
H9IUZ6_BOMMO, H9JCE9_BOMMO, H9JCV2_BOMMO, H9JJB7_BOMMO, H9JR72_BOMMO -> Mixed, incl. Mitochondrial unfolded protein response, and PAM complex, Tim23 associated import motor
H9IXJ1_BOMMO, H9IYA1_BOMMO, H9J350_BOMMO, H9JB12_BOMMO, H9JE04_BOMMO, H9JM96_BOMMO, H9JMU7_BOMMO, H9JPN2_BOMMO, H9JPN3_BOMMO, H9JPN4_BOMMO, H9JS41_BOMMO, H9JUB8_BOMMO, H9JVG7_BOMMO -> Mixed, incl. Transport of organic anions, and Prominin
H9IYA1_BOMMO, H9JE04_BOMMO, H9JMU7_BOMMO, H9JPN2_BOMMO, H9JPN3_BOMMO, H9JPN4_BOMMO, H9JS41_BOMMO, H9JUB8_BOMMO -> Mixed, incl. Transport of organic anions, and Lipocalin / cytosolic fatty-acid binding protein family
H9IXJ1_BOMMO, H9J350_BOMMO, H9JB12_BOMMO, H9JM96_BOMMO, H9JVG7_BOMMO -> Mixed, incl. Prominin, and Ligand-gated ion channel
H9ISJ3_BOMMO, H9IT92_BOMMO, H9ITZ4_BOMMO, H9ITZ5_BOMMO, Bm-brown, Wh3, -w-2, H9J1H2_BOMMO, H9J3Q5_BOMMO, H9J3U8_BOMMO, H9J3U9_BOMMO, H9J5B4_BOMMO, H9J5I0_BOMMO, H9J6F2_BOMMO, H9J6Q9_BOMMO, Abcg, H9J6R1_BOMMO, Abcg-2, H9J6T5_BOMMO, H9JBI7_BOMMO, H9JBY9_BOMMO, H9JC25_BOMMO, H9JCH2_BOMMO, H9JCH3_BOMMO, H9JCP7_BOMMO, H9JCR1_BOMMO, H9JDY8_BOMMO, H9JDZ1_BOMMO, H9JE22_BOMMO, H9JE37_BOMMO, H9JE38_BOMMO, H9JE45_BOMMO, H9JE46_BOMMO, H9JIV1_BOMMO, H9JJ00_BOMMO, H9JJ01_BOMMO, H9JJ02_BOMMO, H9JLC9_BOMMO, H9JLD0_BOMMO, H9JLD1_BOMMO, H9JLM5_BOMMO, H9JLM6_BOMMO, H9JM03_BOMMO, H9JM04_BOMMO, H9JM05_BOMMO, H9JM83_BOMMO, H9JMH3_BOMMO, H9JMK7_BOMMO, H9JMK8_BOMMO, H9JMS2_BOMMO, H9JMS3_BOMMO, H9JMU5_BOMMO, H9JMU6_BOMMO, H9JNW6_BOMMO, H9JNX4_BOMMO, H9JR75_BOMMO, H9JWA6_BOMMO, H9JWA7_BOMMO -> ABC-type transporter activity
H9ISJ3_BOMMO, H9IT92_BOMMO, H9ITZ4_BOMMO, H9ITZ5_BOMMO, Bm-brown, Wh3, -w-2, H9J1H2_BOMMO, H9J3Q5_BOMMO, H9J3U8_BOMMO, H9J3U9_BOMMO, H9J5B4_BOMMO, H9J5I0_BOMMO, H9J6F2_BOMMO, H9J6Q9_BOMMO, Abcg, H9J6R1_BOMMO, Abcg-2, H9J6T5_BOMMO, H9JBI7_BOMMO, H9JBY9_BOMMO, H9JC25_BOMMO, H9JCH2_BOMMO, H9JCH3_BOMMO, H9JCP7_BOMMO, H9JCR1_BOMMO, H9JDY8_BOMMO, H9JDZ1_BOMMO, H9JE22_BOMMO, H9JE37_BOMMO, H9JE38_BOMMO, H9JE45_BOMMO, H9JE46_BOMMO, H9JIV1_BOMMO, H9JJ00_BOMMO, H9JJ01_BOMMO, H9JJ02_BOMMO, H9JLC9_BOMMO, H9JLD0_BOMMO, H9JLD1_BOMMO, H9JLM5_BOMMO, H9JLM6_BOMMO, H9JM03_BOMMO, H9JM04_BOMMO, H9JM05_BOMMO, H9JM83_BOMMO, H9JMU5_BOMMO, H9JMU6_BOMMO, H9JNW6_BOMMO, H9JNX4_BOMMO, H9JR75_BOMMO, H9JWA6_BOMMO, H9JWA7_BOMMO -> ABC-type transporter activity
H9ISJ3_BOMMO, H9IT92_BOMMO, H9ITZ4_BOMMO, H9ITZ5_BOMMO, Bm-brown, Wh3, -w-2, H9J1H2_BOMMO, H9J3Q5_BOMMO, H9J5B4_BOMMO, H9J5I0_BOMMO, H9J6F2_BOMMO, H9J6Q9_BOMMO, Abcg, H9J6R1_BOMMO, Abcg-2, H9J6T5_BOMMO, H9JBI7_BOMMO, H9JBY9_BOMMO, H9JC25_BOMMO, H9JDY8_BOMMO, H9JDZ1_BOMMO, H9JE22_BOMMO, H9JE37_BOMMO, H9JE38_BOMMO, H9JE45_BOMMO, H9JE46_BOMMO, H9JIV1_BOMMO, H9JLC9_BOMMO, H9JLD0_BOMMO, H9JLD1_BOMMO, H9JLM5_BOMMO, H9JLM6_BOMMO, H9JM03_BOMMO, H9JM04_BOMMO, H9JM05_BOMMO, H9JMU5_BOMMO, H9JMU6_BOMMO, H9JNW6_BOMMO, H9JNX4_BOMMO, H9JR75_BOMMO, H9JWA6_BOMMO, H9JWA7_BOMMO -> ABC-type transporter activity
H9ISJ3_BOMMO, H9IT92_BOMMO, H9ITZ4_BOMMO, H9ITZ5_BOMMO, Bm-brown, Wh3, -w-2, H9J1H2_BOMMO, H9J3Q5_BOMMO, H9J5B4_BOMMO, H9J5I0_BOMMO, H9J6F2_BOMMO, H9J6Q9_BOMMO, Abcg-2, H9J6T5_BOMMO, H9JBI7_BOMMO, H9JBY9_BOMMO, H9JC25_BOMMO, H9JDY8_BOMMO, H9JDZ1_BOMMO, H9JE22_BOMMO, H9JE37_BOMMO, H9JE38_BOMMO, H9JE45_BOMMO, H9JE46_BOMMO, H9JIV1_BOMMO, H9JLC9_BOMMO, H9JLD0_BOMMO, H9JLD1_BOMMO, H9JM03_BOMMO, H9JM04_BOMMO, H9JMU5_BOMMO, H9JMU6_BOMMO, H9JNW6_BOMMO, H9JNX4_BOMMO, H9JR75_BOMMO, H9JWA6_BOMMO, H9JWA7_BOMMO -> ABC-type transporter activity
H9ISJ3_BOMMO, H9IT92_BOMMO, H9ITZ4_BOMMO, H9ITZ5_BOMMO, Bm-brown, Wh3, -w-2, H9J1H2_BOMMO, H9J3Q5_BOMMO, H9J5B4_BOMMO, H9J5I0_BOMMO, H9J6Q9_BOMMO, H9JBI7_BOMMO, H9JBY9_BOMMO, H9JC25_BOMMO, H9JDY8_BOMMO, H9JDZ1_BOMMO, H9JE22_BOMMO, H9JE37_BOMMO, H9JE38_BOMMO, H9JE45_BOMMO, H9JE46_BOMMO, H9JIV1_BOMMO, H9JLC9_BOMMO, H9JLD0_BOMMO, H9JLD1_BOMMO, H9JM04_BOMMO, H9JMU5_BOMMO, H9JMU6_BOMMO, H9JNW6_BOMMO, H9JNX4_BOMMO, H9JWA6_BOMMO, H9JWA7_BOMMO -> ABC transporter transmembrane region, and Inward rectifier potassium channel transmembrane domain
H9ITZ4_BOMMO, H9ITZ5_BOMMO, H9J1H2_BOMMO, H9J5I0_BOMMO, H9JBI7_BOMMO, H9JBY9_BOMMO, H9JC25_BOMMO, H9JDY8_BOMMO, H9JDZ1_BOMMO, H9JE22_BOMMO, H9JE37_BOMMO, H9JE38_BOMMO, H9JE45_BOMMO, H9JE46_BOMMO, H9JIV1_BOMMO, H9JLC9_BOMMO, H9JLD0_BOMMO, H9JMU5_BOMMO, H9JMU6_BOMMO, H9JNW6_BOMMO, H9JNX4_BOMMO, H9JWA6_BOMMO, H9JWA7_BOMMO -> ABC transporter transmembrane region, and Inward rectifier potassium channel transmembrane domain
H9JE22_BOMMO, H9JE37_BOMMO, H9JE38_BOMMO, H9JE45_BOMMO, H9JE46_BOMMO, H9JIV1_BOMMO, H9JLC9_BOMMO, H9JLD0_BOMMO, H9JMU5_BOMMO, H9JMU6_BOMMO, H9JNX4_BOMMO, H9JWA7_BOMMO -> ABC transporter transmembrane region, and Classical Kir channels
H9JE22_BOMMO, H9JE37_BOMMO, H9JE38_BOMMO, H9JE45_BOMMO, H9JE46_BOMMO, H9JMU5_BOMMO, H9JMU6_BOMMO -> Azathioprine ADME, and ABC transporter transmembrane region
H9J1H2_BOMMO, H9J5I0_BOMMO, H9JBI7_BOMMO, H9JBY9_BOMMO, H9JC25_BOMMO, H9JDY8_BOMMO, H9JNW6_BOMMO -> ATP sensitive Potassium channels, and Azathioprine ADME
H9ISJ3_BOMMO, H9IT92_BOMMO, Wh3, -w-2, H9J3Q5_BOMMO -> ABC-2 type transporter, and Mitochondrial ABC transporters
H9J3U8_BOMMO, H9J3U9_BOMMO, H9JCH2_BOMMO, H9JCH3_BOMMO, H9JCP7_BOMMO, H9JCR1_BOMMO, H9JJ00_BOMMO, H9JJ01_BOMMO, H9JJ02_BOMMO, H9JM83_BOMMO -> Mixed, incl. ABC-2 family transporter protein, and protein-RNA adaptor activity
H9J3U8_BOMMO, H9J3U9_BOMMO, H9JCH2_BOMMO, H9JCH3_BOMMO, H9JCR1_BOMMO -> ABC-2 family transporter protein, and ABC transporters
H9JMH3_BOMMO, H9JMK7_BOMMO, H9JMK8_BOMMO, H9JMS2_BOMMO, H9JMS3_BOMMO -> ATP-binding cassette (ABC) transporter complex, and ABC-2 family transporter protein
D2IGZ4_BOMMO, H9IYB7_BOMMO, H9IYB8_BOMMO, H9IYB9_BOMMO, Tau, H9JBD7_BOMMO, H9JBM9_BOMMO, H9JBN0_BOMMO, H9JCV4_BOMMO, H9JCV5_BOMMO, H9JD70_BOMMO, TBPH -> Mixed, incl. Profilin binding, and Protein kinase 5 complex
D2IGZ4_BOMMO, H9IYB8_BOMMO, Tau, H9JBD7_BOMMO, H9JD70_BOMMO, TBPH -> Mixed, incl. Protein kinase 5 complex, and Profilin binding
H9IYB7_BOMMO, H9IYB9_BOMMO, H9JBM9_BOMMO, H9JBN0_BOMMO, H9JCV4_BOMMO, H9JCV5_BOMMO -> Profilin binding, and RHOT1 GTPase cycle
H9IVW2_BOMMO, H9J0P6_BOMMO, H9J1N6_BOMMO, H9J1R5_BOMMO, H9JEU0_BOMMO, H9JG76_BOMMO, H9JHS2_BOMMO, H9JK70_BOMMO, H9JLV1_BOMMO, H9JRD7_BOMMO, H9JVG4_BOMMO, H9JVG5_BOMMO, H9JW76_BOMMO -> Mixed, incl. The RING-variant domain is a C4HC3 zinc-finger like motif found in a number of cellular and viral proteins. Some of these proteins have been shown both in vivo and in vitro to have ubiquitin E3 ligase activity., and Heme biosynthesis
H9IVW2_BOMMO, H9J0P6_BOMMO, H9J1N6_BOMMO, H9J1R5_BOMMO, H9JW76_BOMMO -> Mixed, incl. The RING-variant domain is a C4HC3 zinc-finger like motif found in a number of cellular and viral proteins. Some of these proteins have been shown both in vivo and in vitro to have ubiquitin E3 ligase activity., and Inner dynein arm
H9IVG1_BOMMO, H9IYS9_BOMMO, H9J5L7_BOMMO, H9JIJ1_BOMMO, H9JL44_BOMMO, H9JM25_BOMMO, Ahsa1, H9JPE9_BOMMO, H9JVS2_BOMMO, Hsp83 -> Mixed, incl. Hsp90 protein, and CS domain
H9IV70_BOMMO, H9IWF9_BOMMO, H9J2Z5_BOMMO, H9J307_BOMMO, H9JDZ0_BOMMO, H9JFH6_BOMMO, H9JFW0_BOMMO, H9JL32_BOMMO, H9JRR0_BOMMO, H9JS59_BOMMO, H9JS60_BOMMO -> Mixed, incl. Proton-coupled neutral amino acid transporters, and Golgin subfamily A member 7/ERF4 family
H9IV70_BOMMO, H9IWF9_BOMMO, H9J2Z5_BOMMO, H9J307_BOMMO, H9JDZ0_BOMMO -> Proton-coupled neutral amino acid transporters, and mRNA splice site selection
H9J5L7_BOMMO, H9JIJ1_BOMMO, H9JL44_BOMMO, Ahsa1, Hsp83 -> Drug-mediated inhibition of ERBB2 signaling, and Positive regulation of ATP-dependent activity
